L-tryptophan biosynthesis in Suipraeoptans intestinalis

Class: Amino-acid biosynthesis. Proteins placed by automatic annotation (unreviewed entries).

Sub-pathway: L-tryptophan from chorismate
Step 5 of 5: tryptophan synthase (EC 4.2.1.20). Genes: trpB (FYJ34_10350, A0A6N7UTV1)
  (1S,2R)-1-C-(indol-3-yl)glycerol 3-phosphate + L-serine = D-glyceraldehyde 3-phosphate + L-tryptophan + H2O [RHEA:10532]
